# Aminoacyl-tRNA biosynthesis - Neobacillus thermocopriae
KEGG pathway ntm00970
Organism: Neobacillus thermocopriae (Prokaryotes > Bacteria > Bacilli > Neobacillus)
The steps and any description are KEGG's general ones. This genome's genes are matched to them by orthology.
Class: Genetic Information Processing > Translation

Reactions
- L-Tyrosine => L-Tyrosyl-tRNA(Tyr). ATP + L-Tyrosine + tRNA(Tyr) <=> AMP + Diphosphate + L-Tyrosyl-tRNA(Tyr) (R02918, EC 6.1.1.1). Catalysed by tyrosyl-tRNA synthetase: BTDUT50_13370.
- L-Alanine => L-Alanyl-tRNA. ATP + L-Alanine + tRNA(Ala) <=> AMP + Diphosphate + L-Alanyl-tRNA (R03038, EC 6.1.1.7). Catalysed by alanyl-tRNA synthetase: BTDUT50_12215.
- L-Arginine => L-Arginyl-tRNA(Arg). ATP + L-Arginine + tRNA(Arg) <=> AMP + Diphosphate + L-Arginyl-tRNA(Arg) (R03646, EC 6.1.1.19). Catalysed by arginyl-tRNA synthetase: BTDUT50_02275.
- L-Asparagine => L-Asparaginyl-tRNA(Asn). ATP + L-Asparagine + tRNA(Asn) <=> AMP + Diphosphate + L-Asparaginyl-tRNA(Asn) (R03648, EC 6.1.1.22). Catalysed by asparaginyl-tRNA synthetase: asnC (BTDUT50_10245).
- L-Asparaginyl-tRNA(Asn) => L-Aspartyl-tRNA(Asn). L-Asparaginyl-tRNA(Asn) + L-Glutamate + Orthophosphate + ADP <=> L-Aspartyl-tRNA(Asn) + L-Glutamine + ATP + H2O (R04212, EC 6.3.5.6). Catalysed by aspartyl-tRNA(Asn)/glutamyl-tRNA(Gln) amidotransferase subunit A: gatA (BTDUT50_00270); aspartyl-tRNA(Asn)/glutamyl-tRNA(Gln) amidotransferase subunit B: BTDUT50_00265; aspartyl-tRNA(Asn)/glutamyl-tRNA(Gln) amidotransferase subunit C: BTDUT50_00275.
- L-Cysteine => L-Cysteinyl-tRNA(Cys). ATP + L-Cysteine + tRNA(Cys) <=> AMP + Diphosphate + L-Cysteinyl-tRNA(Cys) (R03650, EC 6.1.1.16). Catalysed by cysteinyl-tRNA synthetase: cysS (BTDUT50_01195).
- L-Glutamate => L-Glutamyl-tRNA(Gln). ATP + L-Glutamate + tRNA(Gln) <=> AMP + Diphosphate + L-Glutamyl-tRNA(Gln) (R03651, EC 6.1.1.24). Catalysed by nondiscriminating glutamyl-tRNA synthetase: BTDUT50_01205.
- Glutaminyl-tRNA => L-Glutamyl-tRNA(Gln). Glutaminyl-tRNA + L-Glutamate + Orthophosphate + ADP <=> L-Glutamyl-tRNA(Gln) + L-Glutamine + ATP + H2O (R03905, EC 6.3.5.7). Catalysed by aspartyl-tRNA(Asn)/glutamyl-tRNA(Gln) amidotransferase subunit A: gatA; aspartyl-tRNA(Asn)/glutamyl-tRNA(Gln) amidotransferase subunit B: BTDUT50_00265; aspartyl-tRNA(Asn)/glutamyl-tRNA(Gln) amidotransferase subunit C: BTDUT50_00275.
- Glycine => Glycyl-tRNA(Gly). ATP + Glycine + tRNA(Gly) <=> AMP + Diphosphate + Glycyl-tRNA(Gly) (R03654, EC 6.1.1.14). Catalysed by glycyl-tRNA synthetase: BTDUT50_02140.
- L-Histidine => L-Histidyl-tRNA(His). ATP + L-Histidine + tRNA(His) <=> AMP + Diphosphate + L-Histidyl-tRNA(His) (R03655, EC 6.1.1.21). Catalysed by histidyl-tRNA synthetase: BTDUT50_12290.
- L-Isoleucine => L-Isoleucyl-tRNA(Ile). ATP + L-Isoleucine + tRNA(Ile) <=> AMP + Diphosphate + L-Isoleucyl-tRNA(Ile) (R03656, EC 6.1.1.5). Catalysed by isoleucyl-tRNA synthetase: BTDUT50_06990.
- L-Leucine => L-Leucyl-tRNA. ATP + L-Leucine + tRNA(Leu) <=> AMP + Diphosphate + L-Leucyl-tRNA (R03657, EC 6.1.1.4). Catalysed by leucyl-tRNA synthetase: BTDUT50_13565.
- L-Lysine => L-Lysyl-tRNA. ATP + L-Lysine + tRNA(Lys) <=> AMP + Diphosphate + L-Lysyl-tRNA (R03658, EC 6.1.1.6). Catalysed by lysyl-tRNA synthetase, class II: lysS (BTDUT50_01315).
- L-Methionine => L-Methionyl-tRNA. ATP + L-Methionine + tRNA(Met) <=> AMP + Diphosphate + L-Methionyl-tRNA (R03659, EC 6.1.1.10). Catalysed by methionyl-tRNA synthetase: BTDUT50_01535.
- L-Methionyl-tRNA + 10-Formyltetrahydrofolate <=> Tetrahydrofolate + N-Formylmethionyl-tRNA (R03940, EC 2.1.2.9). Catalysed by methionyl-tRNA formyltransferase: BTDUT50_07100.
- L-Phenylalanine => L-Phenylalanyl-tRNA(Phe). ATP + L-Phenylalanine + tRNA(Phe) <=> AMP + Diphosphate + L-Phenylalanyl-tRNA(Phe) (R03660, EC 6.1.1.20). Catalysed by phenylalanyl-tRNA synthetase alpha chain: BTDUT50_13005; phenylalanyl-tRNA synthetase beta chain: BTDUT50_13000.
- L-Proline => L-Prolyl-tRNA(Pro). ATP + L-Proline + tRNA(Pro) <=> AMP + Diphosphate + L-Prolyl-tRNA(Pro) (R03661, EC 6.1.1.15). Catalysed by prolyl-tRNA synthetase: BTDUT50_07545.
- L-Serine => L-Seryl-tRNA(Ser). ATP + L-Serine + tRNA(Ser) <=> AMP + Diphosphate + L-Seryl-tRNA(Ser) (R03662, EC 6.1.1.11). Catalysed by seryl-tRNA synthetase: BTDUT50_01660.
- L-Threonine => L-Threonyl-tRNA(Thr). ATP + L-Threonine + tRNA(Thr) <=> AMP + Diphosphate + L-Threonyl-tRNA(Thr) (R03663, EC 6.1.1.3). Catalysed by threonyl-tRNA synthetase: BTDUT50_13050.
- L-Tryptophan => L-Tryptophanyl-tRNA(Trp). ATP + L-Tryptophan + tRNA(Trp) <=> AMP + Diphosphate + L-Tryptophanyl-tRNA(Trp) (R03664, EC 6.1.1.2). Catalysed by tryptophanyl-tRNA synthetase: trpS (BTDUT50_04970).
- L-Valine => L-Valyl-tRNA(Val). ATP + L-Valine + tRNA(Val) <=> AMP + Diphosphate + L-Valyl-tRNA(Val) (R03665, EC 6.1.1.9). Catalysed by valyl-tRNA synthetase: BTDUT50_12615.
- L-Glutamate => L-Glutamyl-tRNA(Glu). tRNA(Glu) + L-Glutamate + ATP <=> L-Glutamyl-tRNA(Glu) + Diphosphate + AMP (R05578, EC 6.1.1.24). Catalysed by nondiscriminating glutamyl-tRNA synthetase: BTDUT50_01205.
- L-Serine => L-Seryl-tRNA(Sec). ATP + L-Serine + tRNA(Sec) <=> AMP + Diphosphate + L-Seryl-tRNA(Sec) (R08218, EC 6.1.1.11). Catalysed by seryl-tRNA synthetase: BTDUT50_01660.

Other genes on the map
- BTDUT50_01265: tRNA-Ala [K14218]
- BTDUT50_00820: tRNA-Ala [K14218]
- BTDUT50_01595: tRNA-Ala [K14218]
- BTDUT50_01700: tRNA-Ala [K14218]
- BTDUT50_13855: tRNA-Ala [K14218]
- BTDUT50_00530: tRNA-Arg [K14219]
- BTDUT50_12740: tRNA-Arg [K14219]
- BTDUT50_03550: tRNA-Arg [K14219]
- BTDUT50_01275: tRNA-Arg [K14219]
- BTDUT50_13865: tRNA-Arg [K14219]
- BTDUT50_00575: tRNA-Asn [K14220]
- BTDUT50_00865: tRNA-Asn [K14220]
- BTDUT50_13815: tRNA-Asn [K14220]
- BTDUT50_13925: tRNA-Asn [K14220]
- BTDUT50_01865: tRNA-Asp [K14221]
- BTDUT50_00555: tRNA-Asp [K14221]
- BTDUT50_04050: tRNA-Asp [K14221]
- BTDUT50_13900: tRNA-Asp [K14221]
- BTDUT50_04090: tRNA-Cys [K14222]
- BTDUT50_00550: tRNA-Gln [K14223]
- BTDUT50_04080: tRNA-Gln [K14223]
- BTDUT50_00835: tRNA-Gln [K14223]
- BTDUT50_00565: tRNA-Glu [K14224]
- BTDUT50_01400: tRNA-Glu [K14224]
- BTDUT50_00855: tRNA-Glu [K14224]
- BTDUT50_13805: tRNA-Glu [K14224]
- BTDUT50_13915: tRNA-Glu [K14224]
- BTDUT50_00825: tRNA-Gly [K14225]
- BTDUT50_04130: tRNA-Gly [K14225]
- BTDUT50_00520: tRNA-Gly [K14225]
- BTDUT50_13825: tRNA-Gly [K14225]
- BTDUT50_01285: tRNA-Gly [K14225]
- BTDUT50_04085: tRNA-Gly [K14225]
- BTDUT50_13875: tRNA-Gly [K14225]
- BTDUT50_04075: tRNA-His [K14226]
- BTDUT50_13830: tRNA-His [K14226]
- BTDUT50_01600: tRNA-Ile [K14227]
- BTDUT50_01705: tRNA-Ile [K14227]
- BTDUT50_13820: tRNA-Ile [K14227]
- BTDUT50_00535: tRNA-Leu [K14228]
- BTDUT50_01280: tRNA-Leu [K14228]
- BTDUT50_04095: tRNA-Leu [K14228]
- BTDUT50_13870: tRNA-Leu [K14228]
- BTDUT50_00540: tRNA-Leu [K14228]
- BTDUT50_01290: tRNA-Leu [K14228]
- BTDUT50_13880: tRNA-Leu [K14228]
- BTDUT50_04100: tRNA-Leu [K14228]
- BTDUT50_00545: tRNA-Lys [K14229]
- BTDUT50_00830: tRNA-Lys [K14229]
- BTDUT50_01295: tRNA-Lys [K14229]
- BTDUT50_13885: tRNA-Lys [K14229]
- BTDUT50_00500: tRNA-Met [K14230]
- BTDUT50_11690: tRNA-Met [K14230]
- BTDUT50_01405: tRNA-Met [K14230]
- BTDUT50_04045: tRNA-Met [K14230]
- BTDUT50_13845: tRNA-Met [K14230]
- BTDUT50_13850: tRNA-Met [K14230]
- BTDUT50_13905: tRNA-Met [K14230]
- BTDUT50_04055: tRNA-Phe [K14231]
- BTDUT50_01870: tRNA-Phe [K14231]
- BTDUT50_13895: tRNA-Phe [K14231]
- BTDUT50_00525: tRNA-Pro [K14232]
- BTDUT50_01270: tRNA-Pro [K14232]
- BTDUT50_13860: tRNA-Pro [K14232]
- BTDUT50_09055: tRNA-Ser [K14233]
- BTDUT50_13920: tRNA-Ser [K14233]
- BTDUT50_01655: tRNA-Ser [K14233]
- BTDUT50_13840: tRNA-Ser [K14233]
- BTDUT50_00570: tRNA-Ser [K14233]
- BTDUT50_13810: tRNA-Ser [K14233]
- BTDUT50_00845: tRNA-Thr [K14234]
- BTDUT50_00860: tRNA-Thr [K14234]
- BTDUT50_04060: tRNA-Thr [K14234]
- BTDUT50_13835: tRNA-Thr [K14234]
- BTDUT50_13890: tRNA-Thr [K14234]
- BTDUT50_04070: tRNA-Trp [K14235]
- BTDUT50_00840: tRNA-Tyr [K14236]
- BTDUT50_04065: tRNA-Tyr [K14236]
- BTDUT50_00850: tRNA-Val [K14237]
- BTDUT50_05290: tRNA-Val [K14237]
- BTDUT50_00560: tRNA-Val [K14237]
- BTDUT50_04040: tRNA-Val [K14237]
- BTDUT50_13910: tRNA-Val [K14237]
